NAD salvage pathway V (PNC V cycle)

Organism: Hordeum vulgare subsp. vulgare
Source: BarleyCyc enzyme list, placed on PMN pathways by enzyme name (computationally predicted pathway/genome database)

Identifier: PWY3O-4107
Synonyms: Preiss-Handler pathway
Pathway class: NAD Biosynthesis
Linked pathways: β-nicotinate D-ribonucleotide -> NAD de novo biosynthesis II (from tryptophan) -> nicotinate riboside salvage pathway I; nicotinamide -> nicotinamide riboside salvage pathway II; NAD+ -> NAD salvage pathway IV (from nicotinamide riboside)
Evidence in the reference record: computational
References: PMID 11884393

Summary (from the reference record of this pathway):
Nicotinamide adenine dinucleotide (NAD) is an essential cofactor for cellular redox reactions and energy metabolism. NAD also has been shown to be an important substrate in a variety of biological processes, including transcriptional regulation, DNA repair, calcium-dependent signaling pathways, calorie-restriction-mediated life-span extension and age-associated diseases [PMID 12736687, 12648681]. NAD appears to affect these processes by regulating the Sir2p family of NAD-dependent deacetylases (Sirtuins) [PMID 12648681]. 

There are a number of pathways for NAD biosynthesis. In yeast and most other organisms, the two major pathways are de novo synthesis of NAD (the de novo pathway) and regeneration of NAD from its nicotinamide degradation products (the NAD salvage pathway) [PMID 12972620, 12648681]. NAD is synthesized de novo from tryptophan via kynurenine [PMID 12972620]. In this pathway tryptophan is converted to nicotinic acid mononucleotide (NAMN) in 6 enzymatic steps (catalyzed by Bna1-2p, and Bna4-7p) and one non-enzymatic step [PMID 12972620]. At NAMN the de novo pathway converges with the NAD salvage pathway and the last two steps to NAD are shared [PMID 12972620, 12648681]. In the yeast NAD salvage pathway, the vitamin precursors nicotinamide and nicotinic acid are converted to NAMN, the point of convergence with the de novo pathway [PMID 12648681]. The steps from nicotinic acid to NAD were elucidated by Preiss and Handler and are sometimes referred to as the Preiss-Handler pathway [PMID 13416279, 13563526]. Yeast can also import extracellular nicotinic acid into the cell by the permease Tna1p and then convert it into NAD via the Preiss-Handler pathway [PMID 12648681].

There are four additional pathways for synthesizing NAD in yeast: two salvage pathways from the vitamin precursor nicotinamide riboside (NR) and two salvage pathways from nicotinic acid riboside (NaR) [PMID 15137942, 17482543, 17914902]. Three of these salvage pathways converge first with the NAD salvage pathway and then with the de novo pathway, while the fourth, the NR salvage pathway I, is independent of both of these pathways. In the NR salvage pathway I, NR is phosphorylated to nicotinamide mononucleotide by the kinase Nrk1p, and then adenylated to NAD by Nma1p or Nma2p [PMID 15137942]. Bacteria such as Haemophilus influenza that lack the enzymes of the de novo and Preiss-Handler pathway can synthesize NAD from NR and nicotinamide mononucleotide as well [PMID 15137942]. Humans also appear to have this NR salvage pathway [PMID 15137942]. Yeast have a second NR salvage pathway (NR salvage pathway II) that is independent of Nrk1p; in NR salvage pathway II NR is split into a ribosyl product and nicotinamide, which is subsequently converted to NAD via enzymes of the NAD salvage pathway and de novo pathway [PMID 17482543]. The initial steps in the two NaR salvage pathways are similar to those of the NR salvage pathways and are catalyzed by the same enzymes; Nrk1p catalyzes the first step in the NR and NaR salvage pathways I and Urh1p and Pnp1p catalyze the first steps of the NR and NaR salvage pathways II [PMID 17914902].

Reactions in order:
1. nicotinamide + H2O => ammonium + nicotinate (EC 3.5.1.19; NICOTINAMID-RXN)
   enzyme: nicotinamidase, encoded by HORVU.MOREX.r3.6HG0592790, HORVU.MOREX.r3.4HG0336600, HORVU.MOREX.r3.2HG0183140, HORVU.MOREX.r3.6HG0617350
   follows step 5
2. nicotinate + 5-phospho-α-D-ribose 1-diphosphate + ATP + H2O => β-nicotinate D-ribonucleotide + diphosphate + ADP + phosphate (EC 6.3.4.21; NICOTINATEPRIBOSYLTRANS-RXN)
   enzyme: nicotinate phosphoribosyltransferase, encoded by HORVU.MOREX.r3.5HG0530510, HORVU.MOREX.r3.2HG0168330
3. β-nicotinate D-ribonucleotide + ATP + H+ => nicotinate adenine dinucleotide + diphosphate (EC 2.7.7.18; NICONUCADENYLYLTRAN-RXN)
   enzyme: nicotinate-mononucleotide adenylyltransferase, encoded by HORVU.MOREX.r3.6HG0628830
4. ATP + nicotinate adenine dinucleotide + L-glutamine + H2O => H+ + L-glutamate + AMP + diphosphate + NAD+ (EC 6.3.5.1; NAD-SYNTH-GLN-RXN)
   enzyme: NAD+ synthetase, glutamine dependent, encoded by HORVU.MOREX.r3.3HG0231010
5. a [histone]-N6-acetyl-L-lysine + NAD+ + H2O => a [histone]-L-lysine + 2''-O-acetyl-ADP-ribose + nicotinamide (EC 2.3.1.286; RXN-15025)
   no enzyme is linked to this step in the database

Genes (8): HORVU.MOREX.r3.6HG0592790, HORVU.MOREX.r3.4HG0336600, HORVU.MOREX.r3.2HG0183140, HORVU.MOREX.r3.6HG0617350, HORVU.MOREX.r3.5HG0530510, HORVU.MOREX.r3.2HG0168330, HORVU.MOREX.r3.6HG0628830, HORVU.MOREX.r3.3HG0231010
